Fatty Acid Degradation in Chryseobacterium palustre DSM 21579
Subsystem of EMBL GEMs Chryseobacterium palustre DSM 21579, a genome-scale metabolic model of Chryseobacterium palustre DSM 21579. It holds 3 reactions and 4 genes.
The model file names no subsystems; reactions are grouped by the subsystem or pathway that their identifiers have in BiGG, VMH, KEGG or MetaCyc, so a group may be only a fragment of its pathway.

1. Acyl-CoA dehydrogenase (butanoyl-CoA) (ACOAD1), EC 1.3.99.2
   Crotonoyl-CoA + H+ + NADH → Butanoyl-CoA + NAD+  (cytosol)
   Genes: WP_027376395.1 or WP_027378036.1 or WP_027378124.1

2. Acyl-CoA dehydrogenase (hexanoyl-CoA) (ACOAD2), EC 1.3.1.44
   H+ + Trans-Hex-2-enoyl-CoA + NADH → Hexanoyl-CoA (n-C6:0CoA) + NAD+  (cytosol)
   Genes: WP_027376395.1

3. Fatty acid  CoA ligase  tetradecanoate (FACOAL140)
   ATP + CoA + Tetradecanoate (n-C14:0) → AMP + Diphosphate + Tetradecanoyl-CoA (n-C14:0CoA)  (cytosol)
   Genes: WP_027377771.1